Protein translocation > mitochondrion > inner mitochondrion membrane TIM translocation system > component Tim21
Aquilegia oxysepala, MapMan bin assignment (PLAZA 5.0)

Identifier: 23.2.3.6
Parent bin: Protein translocation > mitochondrion > inner mitochondrion membrane TIM translocation system

Genes assigned to this bin (1):
- Aqoxy3G02804
